A KEGG organism pathway
Organism: Kordia antarctica (Prokaryotes > Bacteria > Bacteroidota > Kordia)
Derived from the reference map by orthology, which does not show that the pathway is active here.

Reactions
Cholesterol => Cholest-4-en-3-one. Cholesterol + Oxygen <=> Cholest-4-en-3-one + Hydrogen peroxide (R01459, EC 1.1.3.6). Catalysed by cholesterol oxidase: choD (IMCC3317_44990).
3-[(3aS,4S,5R,7aS)-5-Hydroxy-7a-methyl-1-oxooctahydro-1H-inden-4-yl]-3-oxopropanoyl-CoA => Acetyl-CoA + (3aS,4S,5R,7aS)-5-Hydroxy-7a-methyl-1-oxooctahydro-1H-indene-4-carboxyl-CoA. 3-[(3aS,4S,5R,7aS)-5-Hydroxy-7a-methyl-1-oxooctahydro-1H-inden-4-yl]-3-oxopropanoyl-CoA + CoA <=> (3aS,4S,5R,7aS)-5-Hydroxy-7a-methyl-1-oxooctahydro-1H-indene-4-carboxyl-CoA + Acetyl-CoA (R13479, EC 2.3.1.16). Catalysed by acetyl-CoA acyltransferase: fadA (IMCC3317_00410).
9-Carboxy-6-methyl-3,7-dioxononanoyl-CoA => Acetyl-CoA + 7-Carboxy-4-methyl-5-oxoheptanoyl-CoA. 9-Carboxy-6-methyl-3,7-dioxononanoyl-CoA + CoA <=> 7-Carboxy-4-methyl-5-oxoheptanoyl-CoA + Acetyl-CoA (R13483, EC 2.3.1.16). Catalysed by acetyl-CoA acyltransferase: fadA.
3,24-Dioxocholest-4-en-26-oyl-CoA => Propanoyl-CoA + 3-Oxochol-4-en-24-oyl-CoA. 3,24-Dioxocholest-4-en-26-oyl-CoA + CoA <=> 3-Oxochol-4-en-24-oyl-CoA + Propanoyl-CoA (R13467, EC 2.3.1.16). Catalysed by acetyl-CoA acyltransferase: fadA.
3,22-Dioxochol-4-en-24-oyl-CoA => Acetyl-CoA + 3-Oxopregnene-20-carboxyl-CoA. 3,22-Dioxochol-4-en-24-oyl-CoA + CoA <=> 3-Oxopregnene-20-carboxyl-CoA + Acetyl-CoA (R13471, EC 2.3.1.16). Catalysed by acetyl-CoA acyltransferase: fadA.

The pathway described above: Steroid degradation - Kordia antarctica
KEGG pathway kan00984
Class: Metabolism > Xenobiotics biodegradation and metabolism
